One subsystem of phaeogem Chordaria linearis, a genome-scale metabolic model of Chordaria linearis: 3 reactions and 5 genes.

- 2 geranylgeranyl diphosphate => prephytoene diphosphate + diphosphate in the cytosol. Geranylgeranyl-diphosphate:geranylgeranyl-diphosphate, encoded by C_linearis_contig51_12003_1.
- 9,15,9'-tri-cis-ζ-carotene <=> 9,9'-di-cis-ζ-carotene in the cytosol. 15-cis-zeta-carotene isomerase, encoded by (C_linearis_contig13_2403_1) or (C_linearis_contig107_1022_1).
- prolycopene => all-trans-lycopene in the cytosol. rxn07343, encoded by (C_linearis_contig39_9578_1) or (C_linearis_contig16_3684_1).

Subsystem: trans-lycopene biosynthesis II (oxygenic phototrophs and green sulfur bacteria)